Pathway: Polycomb repressive complex - Bombus pascuorum (common carder bee)
KEGG pathway bpas03083
Organism: Bombus pascuorum (common carder bee) (Eukaryotes > Animals > Insects > Hymenoptera)
Derived from the reference map by orthology, which does not show that the pathway is active here.
Class: Genetic Information Processing > Chromosome

Genes:
SkpA (132908092): S-phase kinase-associated protein 1 [K03094]
CkIIbeta (132905330): casein kinase II subunit beta isoform X1 [K03115]
132914911: protein max-like [K04453]
132914912: protein max-like [K04453]
132908055: CREB-binding protein-like isoform X1 [K04498; EC 2.3.1.48]
Dp (132910674): transcription factor Dp-1 [K04683]
HDAC1 (132905838): histone deacetylase HDAC1 [K06067; EC 3.5.1.98]
eff (132909838): ubiquitin-conjugating enzyme E2-17 kDa [K06689; EC 2.3.2.23]
calypso (132906727): ubiquitin carboxyl-terminal hydrolase calypso isoform X1 [K08588; EC 3.4.19.12]
132914202: transcriptional repressor protein YY1-like isoform X1 [K09201]
FoxK (132913434): forkhead box protein K1 isoform X1 [K09404]
sxc (132916700): UDP-N-acetylglucosamine--peptide N-acetylglucosaminyltransferase 110 kDa subunit isoform X1 [K09667; EC 2.4.1.255]
132908363: jmjC domain-containing histone demethylation protein 1-like [K10276; EC 1.14.11.27]
Sce (132913758): E3 ubiquitin-protein ligase RING1 [K10695; EC 2.3.2.27]
Caf1-55 (132905408): chromatin assembly factor 1 p55 subunit [K10752]
E(z) (132905833): histone-lysine N-methyltransferase E(z) isoform X1 [K11430; EC 2.1.1.356]
132904994: polycomb group protein Pc [K11455]
132910910: polyhomeotic-like protein 2 isoform X1 [K11456]
Scm (132914939): polycomb protein Scm isoform X1 [K11461]
132908197: polycomb protein EED-like [K11462]
Su(z)12 (132909236): polycomb protein suz12-B [K11463]
RYBP (132916183): YY1-associated factor 2 [K11468]
Asx (132912729): polycomb protein Asx isoform X1 [K11471]
Jarid2 (132916511): uncharacterized protein LOC132916511 [K11478]
aurB (132907211): aurora kinase B [K11479; EC 2.7.11.1]
Pcl (132905210): polycomb protein Pcl [K11485]
l(3)73Ah (132912312): polycomb group RING finger protein 3 [K11488]
wap (132912178): DDB1- and CUL4-associated factor 7 [K11805]
Usp7 (132907042): ubiquitin carboxyl-terminal hydrolase 7 isoform X1 [K11838; EC 3.4.19.12]
Usp16-45 (132905660): ubiquitin carboxyl-terminal hydrolase 16/45 isoform X1 [K11844; EC 3.4.19.12]
132913320: pre-rRNA-processing protein IPI1 [K14827]
wds (132905412): protein will die slowly [K14963]
Hcf (132907737): host cell factor isoform X1 [K14966]
jing (132908063): dentin sialophosphoprotein [K17452]
132910002: nuclear receptor coactivator 6-like isoform X1 [K23219]
132907029: polycomb protein Sfmbt-like isoform X1 [K26269]
